Organism: Capsella grandiflora
Source: PlantRegMap
Method: promoter scan with the factor's binding motif, no further support

Genes with the motif in their promoter (77):
Cagra.3807s0005, Cagra.15158s0004, Cagra.1642s0006, Cagra.0753s0016, Cagra.13209s0001, Cagra.1383s0027, Cagra.2098s0028, Cagra.1225s0120, Cagra.3217s0018, Cagra.1508s0041, Cagra.5253s0002, Cagra.4243s0009, Cagra.5070s0002, Cagra.0645s0009, Cagra.4205s0011, Cagra.7487s0002, Cagra.2192s0006, Cagra.1671s0246, Cagra.4222s0014, Cagra.1189s0065, Cagra.3449s0006, Cagra.0568s0060, Cagra.0239s0055, Cagra.1626s0001, Cagra.0248s0035,
Cagra.3823s0005, Cagra.0686s0004, Cagra.3954s0008, Cagra.27606s0001, Cagra.0537s0023, Cagra.0716s0018, Cagra.1310s0016, Cagra.0418s0021, Cagra.0380s0068, Cagra.1562s0026, Cagra.3517s0027, Cagra.4456s0016, Cagra.6989s0003, Cagra.13768s0002, Cagra.3356s0020, Cagra.17947s0001, Cagra.3807s0029, Cagra.4395s0064, Cagra.1696s0046, Cagra.0537s0005, Cagra.2997s0001, Cagra.6034s0005, Cagra.10427s0010, Cagra.5954s0012, Cagra.0053s0025,
Cagra.6845s0068, Cagra.0645s0018, Cagra.0686s0083, Cagra.0013s0007, Cagra.0402s0025, Cagra.1136s0016, Cagra.5476s0009, Cagra.2418s0025, Cagra.1262s0027, Cagra.0753s0015, Cagra.26205s0001, Cagra.4082s0031, Cagra.0402s0060, Cagra.2178s0005, Cagra.23154s0001, Cagra.2905s0006, Cagra.0578s0058, Cagra.1629s0056, Cagra.1569s0007, Cagra.1714s0012, Cagra.0605s0098, Cagra.0712s0003, Cagra.0629s0025, Cagra.2238s0058, Cagra.1671s0255,
Cagra.1914s0023, Cagra.0342s0001

Regulon: Cagra.0926s0071 targets
